Pathway: Selenocompound metabolism - Providencia lanzhouensis
KEGG pathway plaz00450
Organism: Providencia lanzhouensis (Prokaryotes > Bacteria > Enterobacteria > Providencia)
Projected from a reference pathway through KEGG orthologs, so not all of it need apply to this organism.
Class: Metabolism > Metabolism of other amino acids

[Reactions]
  L-Selenocysteine => L-Alanine + Hydrogen selenide. L-Selenocysteine + Reduced acceptor <=> Hydrogen selenide + L-Alanine + Acceptor (R03599, EC 4.4.1.16). Catalysed by cysteine desulfurase / selenocysteine lyase: sufS (ACIH2S_08195).
  Hydrogen selenide => Selenophosphoric acid. ATP + Hydrogen selenide + H2O <=> AMP + Selenophosphoric acid + Orthophosphate (R03595, EC 2.7.9.3). Catalysed by selenide, water dikinase: selD (ACIH2S_10065).
  L-Seryl-tRNA(Sec) + Selenophosphoric acid => L-Selenocysteinyl-tRNA(Sec). L-Seryl-tRNA(Sec) + Selenophosphoric acid <=> L-Selenocysteinyl-tRNA(Sec) + Orthophosphate (R08219, EC 2.9.1.1). Catalysed by L-seryl-tRNA(Ser) seleniumtransferase: ACIH2S_16075, selA (ACIH2S_19275).
  Selenate => Adenylyl selenate. ATP + Selenate <=> Diphosphate + Adenylyl selenate (R04929, EC 2.7.7.4). Catalysed by sulfate adenylyltransferase subunit 1: cysN (ACIH2S_15175); sulfate adenylyltransferase subunit 2: cysD (ACIH2S_15180).
  L-Selenocysteine => L-Selenocystathionine. O-Phosphorylhomoserine + L-Selenocysteine <=> L-Selenocystathionine + Orthophosphate (R04944, EC 2.5.1.48). Catalysed by cystathionine gamma-synthase: metB (ACIH2S_18860).
  L-Selenocystathionine => Selenohomocysteine. L-Selenocystathionine + H2O <=> Selenohomocysteine + Ammonia + Pyruvate (R04941, EC 4.4.1.13). Catalysed by cysteine-S-conjugate beta-lyase: metC (ACIH2S_03700).
  Selenohomocysteine => L-Selenomethionine. Selenohomocysteine + 5-Methyltetrahydropteroyltri-L-glutamate <=> L-Selenomethionine + Tetrahydropteroyltri-L-glutamate (R09365, EC 2.1.1.13, 2.1.1.14). Catalysed by 5-methyltetrahydrofolate--homocysteine methyltransferase: metH (ACIH2S_02020); 5-methyltetrahydropteroyltriglutamate--homocysteine methyltransferase: metE (ACIH2S_02630), ACIH2S_13605.
  L-Selenomethionine => Methaneselenol. L-Selenomethionine + H2O <=> Methaneselenol + Ammonia + 2-Oxobutanoate (R04770, EC 4.4.1.11). Catalysed by methionine-gamma-lyase: ACIH2S_15220.
  L-Selenomethionine => Selenomethionyl-tRNA(Met). ATP + L-Selenomethionine + tRNA(Met) <=> AMP + Diphosphate + Selenomethionyl-tRNA(Met) (R04773, EC 6.1.1.10). Catalysed by methionyl-tRNA synthetase: metG (ACIH2S_05755).
  L-Selenocysteine => L-Selenocystathionine. O-Succinyl-L-homoserine + L-Selenocysteine <=> L-Selenocystathionine + Succinate (R04946, EC 2.5.1.48). Catalysed by cystathionine gamma-synthase: metB.
  Selenite => Hydrogen selenide. Hydrogen selenide + 3 NADP+ + 3 H2O <=> Selenite + 3 NADPH + 5 H+ (R03596, EC 1.8.1.9). Catalysed by thioredoxin reductase (NADPH): trxB (ACIH2S_06320).
  Methylselenic acid => Methaneselenol. 2 NADPH + 2 H+ + Methylselenic acid <=> 2 NADP+ + 2 H2O + Methaneselenol (R09372, EC 1.8.1.9). Catalysed by thioredoxin reductase (NADPH): trxB.
